Phosphatidylglycerol biosynthesis in Magnusiomyces paraingens

Class: Phospholipid metabolism. Proteins placed by automatic annotation (unreviewed entries).

Sub-pathway: phosphatidylglycerol from CDP-diacylglycerol
Step 1 of 2: CDP-diacylglycerol--glycerol-3-phosphate 1-phosphatidyltransferase (EC 2.7.8.5). Genes: SAPINGB_P006225 (A0A5E8C519)
  a CDP-1,2-diacyl-sn-glycerol + sn-glycerol 3-phosphate = a 1,2-diacyl-sn-glycero-3-phospho-(1'-sn-glycero-3'-phosphate) + CMP + H(+) [RHEA:12593]
